# D-Amino acid metabolism - Synechocystis sp. PCC 6803
KEGG pathway syz00470
Organism: Synechocystis sp. PCC 6803 (Prokaryotes > Bacteria > Cyanobacteriota > Synechocystis)
Genes are placed on KEGG's reference pathway by orthology. The organism may not use every step.
Class: Metabolism > Metabolism of other amino acids

Reactions
- L-Alanine <=> D-Alanine (R00401, EC 5.1.1.1). Catalysed by alanine racemase: alr (MYO_125730).
- D-Alanine => D-Alanyl-D-alanine. ATP + 2 D-Alanine <=> ADP + Orthophosphate + D-Alanyl-D-alanine (R01150, EC 6.3.2.4). Catalysed by D-alanine-D-alanine ligase: ddlA (MYO_111110).
- D-Glutamine => D-Glutamate. D-Glutamine + H2O <=> D-Glutamate + Ammonia (R01579, EC 3.5.1.2). Catalysed by glutaminase: MYO_114030; phosphoribosylformylglycinamidine synthase subunit PurQ / glutaminase: purL (MYO_126620).
- D-Glutamate => UDP-N-acetylmuramoyl-L-alanyl-D-glutamate. ATP + UDP-N-acetylmuramoyl-L-alanine + D-Glutamate <=> ADP + Orthophosphate + UDP-N-acetylmuramoyl-L-alanyl-D-glutamate (R02783, EC 6.3.2.9). Catalysed by UDP-N-acetylmuramoylalanine--D-glutamate ligase: murD (MYO_111470).
- L-Glutamate <=> D-Glutamate (R00260, EC 5.1.1.3). Catalysed by glutamate racemase: murI (MYO_112200).
- LL-2,6-Diaminoheptanedioate <=> meso-2,6-Diaminoheptanedioate (R02735, EC 5.1.1.7). Catalysed by diaminopimelate epimerase: dapF (MYO_131150).
- meso-2,6-Diaminoheptanedioate => L-Lysine. meso-2,6-Diaminoheptanedioate <=> L-Lysine + CO2 (R00451, EC 4.1.1.20). Catalysed by diaminopimelate decarboxylase: lysA (MYO_128940).
